DUMP biosynthesis in Citrobacter arsenatis

Class: Pyrimidine metabolism. Proteins placed by automatic annotation (unreviewed entries).

Sub-pathway: dUMP from dCTP (dUTP route)
Step 1 of 2: dCTP deaminase (EC 3.5.4.13). Genes: dcd (E1B03_17130, A0A4P6WKW9)
  dCTP + H2O + H(+) = dUTP + NH4(+) [RHEA:22680]
Step 2 of 2: dUTP diphosphatase (EC 3.6.1.23). Genes: dut (E1B03_25650, A0A4P6WQK0)
  dUTP + H2O = dUMP + diphosphate + H(+) [RHEA:10248]
